Organism: Hyphomonas hirschiana VP5. Proteins placed by automatic annotation (unreviewed entries).

Other members. Genes: HHI_17106 (A0A059F7P9)

Pathway: nitrate reduction (assimilation) (nitrogen metabolism) in Hyphomonas hirschiana VP5.
